A KEGG organism pathway
Organism: Erwinia billingiae (Prokaryotes > Bacteria > Enterobacteria > Erwinia)
Derived from the reference map by orthology, which does not show that the pathway is active here.

Genes
  nudH (EbC_35860): dinucleoside polyphosphate hydrolase [K08311; EC 3.6.1.-]
  rne (EbC_16470): Ribonuclease E [K08300; EC 3.1.26.12]
  rhlB (EbC_01930): ATP-dependent RNA helicase [K03732; EC 5.6.2.7]
  eno (EbC_35440): Enolase [K01689; EC 4.2.1.11]
  eno (EbC_pEb10201050): Enolase [K01689; EC 4.2.1.11]
  pnp (EbC_39980): Polyribonucleotide nucleotidyltransferase [K00962; EC 2.7.7.8]
  rhlE (EbC_13610): ATP-dependent RNA helicase [K11927; EC 5.6.2.7]
  rnr (EbC_04590): Ribonuclease R [K12573; EC 3.1.13.1]
  deaD (EbC_39960): Cold-shock DEAD-box protein A [K05592; EC 5.6.2.7]
  recQ (EbC_02210): ATP-dependent DNA helicase [K03654; EC 5.6.2.4]
  rho (EbC_01950): Transcription termination factor Rho [K03628]
  pfkA (EbC_01310): 6-phosphofructokinase isozyme I [K00850; EC 2.7.1.11]
  dnaK (EbC_06680): Chaperone protein DnaK (Heat shock 70 kDa protein) [K04043]
  groL (EbC_04300): 60 kDa chaperonin (Protein Cpn60) [K04077; EC 5.6.1.7]
  hfQ (EbC_04520): Host factor-I protein [K03666]
  ppk (EbC_33590): Polyphosphate kinase [K00937; EC 2.7.4.1]
  EbC_13640: conserved uncharacterized protein [K22468; EC 2.7.4.34]
  pcnB (EbC_07860): Poly(A)polymerase [K00970; EC 2.7.7.19]

The pathway described above: RNA degradation - Erwinia billingiae
KEGG pathway ebi03018
Class: Genetic Information Processing > Folding, sorting and degradation
